Xam_BiGG_full_media (davidoctaviobotero/Xpm_metabolic_model): Threonine and Lysine Metabolism
Organism: Xanthomonas phaseoli pv. manihotis str. CIO151
10 reactions and 11 genes.
The model file names no subsystems; reactions are grouped by the subsystem or pathway that their identifiers have in BiGG, VMH, KEGG or MetaCyc, so a group may be only a fragment of its pathway.

reaction | equation | compartment | EC | gene rule | PMID
Aspartate kinase | L-Aspartate + ATP C10H12N5O13P3 => ADP C10H12N5O10P2 + 4-Phospho-L-aspartate | cytosol | 2.7.2.4 | (1185660.4.peg.3122 or 1185660.4.peg.1860) or 1185660.4.peg.2004 | -
Aspartate-semialdehyde dehydrogenase | NADPH + H+ + 4-Phospho-L-aspartate => L-Aspartate 4-semialdehyde + NADP+ + Phosphate | cytosol | 1.2.1.11 | 1185660.4.peg.2630 or 1185660.4.peg.2630 | -
Diaminopimelate decarboxylase | CO2 + L-Lysine <=> H+ + Meso-2,6-Diaminoheptanedioate | cytosol | 4.1.1.20 | 1185660.4.peg.3122 | -
Diaminopimelate epimerase | Meso-2,6-Diaminoheptanedioate <=> LL-2,6-Diaminoheptanedioate | cytosol | 5.1.1.7 | 1185660.4.peg.659 | -
Succinyl-diaminopimelate desuccinylase | N-Succinyl-LL-2,6-diaminoheptanedioate + H2O <=> LL-2,6-Diaminoheptanedioate + Succinate | cytosol | 3.5.1.18 | 1185660.4.peg.1289 | -
Homoserine kinase | L-Homoserine + ATP C10H12N5O13P3 => O-Phospho-L-homoserine + ADP C10H12N5O10P2 + H+ | cytosol | 2.7.1.39 | 1185660.4.peg.1861 | -
Threonine synthase | O-Phospho-L-homoserine + H2O => L-Threonine + Phosphate | cytosol | 4.2.3.1 | 1185660.4.peg.1865 | -
Threonine aldolase | L-Threonine => Acetaldehyde + Glycine | cytosol | 4.1.2.48, 4.1.2.5 | 1185660.4.peg.450 | -
Succinyldiaminopimelate transaminase | 2-Oxoglutarate + N-Succinyl-LL-2,6-diaminoheptanedioate <=> N-Succinyl-2-L-amino-6-oxoheptanedioate + L-Glutamate | cytosol | 2.6.1.17 | 1185660.4.peg.2157 | -
Tetrahydrodipicolinate succinylase | N-Succinyl-2-L-amino-6-oxoheptanedioate + CoA => 2,3,4,5-Tetrahydrodipicolinate + H2O + Succinyl-CoA | cytosol | 2.3.1.117 | 1185660.4.peg.1287 or 1185660.4.peg.1287 | -